Protein homeostasis > proteolysis > serine-type peptidase activities > chloroplast Clp-type protease complex > chaperone component ClpC
Oropetium thomaeum, MapMan bin assignment (PLAZA 5.0)

Identifier: 19.4.2.9.4
Parent bin: Protein homeostasis > proteolysis > serine-type peptidase activities > chloroplast Clp-type protease complex

Genes assigned to this bin (3):
- Ot_Chr6_g08758
- Ot_Chr6_g01793
- Ot_Chr2_g10669
